# Pinene, camphor and geraniol degradation - Stutzerimonas balearica
KEGG pathway pbm00907
Organism: Stutzerimonas balearica (Prokaryotes > Bacteria > other Gammaproteobacteria > Stutzerimonas)
Derived from the reference map by orthology, which does not show that the pathway is active here.
Class: Metabolism > Metabolism of terpenoids and polyketides

Reactions
3-Hydroxy-3-(4-methylpent-3-en-1-yl)glutaryl-CoA => 7-Methyl-3-oxo-6-octenoyl-CoA. 3-Hydroxy-3-(4-methylpent-3-en-1-yl)glutaryl-CoA <=> 7-Methyl-3-oxo-6-octenoyl-CoA + Acetate (R08090, EC 4.1.3.4). Catalysed by hydroxymethylglutaryl-CoA lyase: CL52_04920.
7-Methyl-3-oxo-6-octenoyl-CoA => 5-Methylhex-4-enoyl-CoA. 7-Methyl-3-oxo-6-octenoyl-CoA + CoA <=> 5-Methylhex-4-enoyl-CoA + Acetyl-CoA (R08091, EC 2.3.1.16). Catalysed by acetyl-CoA acyltransferase: fadA (CL52_12025), CL52_10865.
(2E)-5-Methylhexa-2,4-dienoyl-CoA => 3-Hydroxy-5-methylhex-4-enoyl-CoA. (2E)-5-Methylhexa-2,4-dienoyl-CoA + H2O <=> 3-Hydroxy-5-methylhex-4-enoyl-CoA (R08093, EC 4.2.1.17). Catalysed by enoyl-CoA hydratase: CL52_10055; 3-hydroxyacyl-CoA dehydrogenase / enoyl-CoA hydratase / 3-hydroxybutyryl-CoA epimerase / enoyl-CoA isomerase: fadB (CL52_08760), fadB (CL52_12030).
3-Hydroxy-5-methylhex-4-enoyl-CoA => 5-Methyl-3-oxo-4-hexenoyl-CoA. 3-Hydroxy-5-methylhex-4-enoyl-CoA + NAD+ <=> 5-Methyl-3-oxo-4-hexenoyl-CoA + NADH + H+ (R08094, EC 1.1.1.35). Catalysed by 3-hydroxyacyl-CoA dehydrogenase / enoyl-CoA hydratase / 3-hydroxybutyryl-CoA epimerase / enoyl-CoA isomerase: fadB.
5-Methyl-3-oxo-4-hexenoyl-CoA => 3-Methylcrotonyl-CoA. 5-Methyl-3-oxo-4-hexenoyl-CoA + CoA <=> 3-Methylcrotonyl-CoA + Acetyl-CoA (R08095, EC 2.3.1.16). Catalysed by acetyl-CoA acyltransferase: fadA, CL52_10865.
cis-2-Methyl-5-isopropylhexa-2,5-dienoyl-CoA => 3-Hydroxy-2,6-dimethyl-5-methylene-heptanoyl-CoA. cis-2-Methyl-5-isopropylhexa-2,5-dienoyl-CoA + H2O <=> 3-Hydroxy-2,6-dimethyl-5-methylene-heptanoyl-CoA (R06411, EC 4.2.1.17). Catalysed by enoyl-CoA hydratase: CL52_10055; 3-hydroxyacyl-CoA dehydrogenase / enoyl-CoA hydratase / 3-hydroxybutyryl-CoA epimerase / enoyl-CoA isomerase: fadB.
trans-2-Methyl-5-isopropylhexa-2,5-dienoyl-CoA => 3-Hydroxy-2,6-dimethyl-5-methylene-heptanoyl-CoA. trans-2-Methyl-5-isopropylhexa-2,5-dienoyl-CoA + H2O <=> 3-Hydroxy-2,6-dimethyl-5-methylene-heptanoyl-CoA (R06412, EC 4.2.1.17). Catalysed by enoyl-CoA hydratase: CL52_10055; 3-hydroxyacyl-CoA dehydrogenase / enoyl-CoA hydratase / 3-hydroxybutyryl-CoA epimerase / enoyl-CoA isomerase: fadB.

Compounds on the reference map, across all species
Acetyl-CoA; 2-Methylpropanoyl-CoA; (+)-Camphor; (-)-Camphor; 3-(4-Methylpent-3-en-1-yl)pent-2-enedioyl-CoA; Geranial; Geraniol; Geranoyl-CoA; alpha-Pinene-oxide; 5-Oxo-1,2-campholide; (+)-Bornane-2,5-dione; 3-Methylcrotonyl-CoA; (+)-exo-5-Hydroxycamphor; (Z)-2-Methyl-5-isopropylhexa-2,5-dienal; 3-Hydroxy-3-(4-methylpent-3-en-1-yl)glutaryl-CoA; [(1R)-2,2,3-Trimethyl-5-oxocyclopent-3-enyl]acetyl-CoA; cis-Citral; (R)-(+)-Citronellal; beta-Citronellol; Nerol; alpha-Pinene; Pinocarvone; (S)-(-)-Citronellal; (-)-Citronellol; Myrtenol; Myrtenal; Myrtenic acid; Pinocarveol; trans-2-Methyl-5-isopropylhexa-2,5-dienal; trans-2-Methyl-5-isopropylhexa-2,5-dienoic acid; cis-2-Methyl-5-isopropylhexa-2,5-dienoic acid; trans-2-Methyl-5-isopropylhexa-2,5-dienoyl-CoA; cis-2-Methyl-5-isopropylhexa-2,5-dienoyl-CoA; 3-Hydroxy-2,6-dimethyl-5-methylene-heptanoyl-CoA; 2,6-Dimethyl-5-methylene-3-oxo-heptanoyl-CoA; 3-Isopropylbut-3-enoyl-CoA; 3-Isopropyl-3-butenoic acid; Geranic acid; Citronellate; Citronellyl-CoA; trans-Geranyl-CoA; 7-Methyl-3-oxo-6-octenoyl-CoA; (2E)-5-Methylhexa-2,4-dienoyl-CoA; 3-Hydroxy-5-methylhex-4-enoyl-CoA; 5-Methylhex-4-enoyl-CoA; 5-Methyl-3-oxo-4-hexenoyl-CoA; [(1R)-2,2,3-Trimethyl-5-oxocyclopent-3-enyl]acetate; Bornane-2,6-dione; [(2R)-3,3,4-Trimethyl-6-oxo-3,6-dihydro-1H-pyran-2-yl]acetyl-CoA; (+)-6-exo-Hydroxycamphor; (+)-6-endo-Hydroxycamphor; [(1S)-4-Hydroxy-2,2,3-trimethylcyclopent-3-enyl]acetate; (-)-Bornane-2,5-dione; (-)-5-Oxo-1,2-campholide; (-)-3-exo-Hydroxycamphor

Related pathways
Valine, leucine and isoleucine degradation
